Ribosome - Porphyromonas endodontalis
KEGG pathway pend03010
Organism: Porphyromonas endodontalis (Prokaryotes > Bacteria > Bacteroidota > Porphyromonas)
The steps and any description are KEGG's general ones. This genome's genes are matched to them by orthology.
Class: Genetic Information Processing > Translation

[Genes]
  rpsA (LA319_01845): 30S ribosomal protein S1 [K02945]
  rpsB (LA319_06465): 30S ribosomal protein S2 [K02967]
  rpsC (LA319_02505): 30S ribosomal protein S3 [K02982]
  rpsD (LA319_02605): 30S ribosomal protein S4 [K02986]
  rpsE (LA319_02560): 30S ribosomal protein S5 [K02988]
  rpsF (LA319_05845): 30S ribosomal protein S6 [K02990]
  rpsG (LA319_02460): 30S ribosomal protein S7 [K02992]
  rpsH (LA319_02545): 30S ribosomal protein S8 [K02994]
  rpsI (LA319_06460): 30S ribosomal protein S9 [K02996]
  rpsJ (LA319_02470): 30S ribosomal protein S10 [K02946]
  rpsK (LA319_02600): 30S ribosomal protein S11 [K02948]
  rpsL (LA319_02455): 30S ribosomal protein S12 [K02950]
  rpsM (LA319_02595): 30S ribosomal protein S13 [K02952]
  rpsN (LA319_02540): 30S ribosomal protein S14 [K02954]
  rpsO (LA319_06875): 30S ribosomal protein S15 [K02956]
  LA319_03185: 30S ribosomal protein S16 [K02959]
  rpsQ (LA319_02520): 30S ribosomal protein S17 [K02961]
  rpsR (LA319_05840): 30S ribosomal protein S18 [K02963]
  rpsS (LA319_02495): 30S ribosomal protein S19 [K02965]
  rpsT (LA319_03790): 30S ribosomal protein S20 [K02968]
  rpsU (LA319_03350): 30S ribosomal protein S21 [K02970]
  rplA (LA319_03415): 50S ribosomal protein L1 [K02863]
  rplB (LA319_02490): 50S ribosomal protein L2 [K02886]
  rplC (LA319_02475): 50S ribosomal protein L3 [K02906]
  rplD (LA319_02480): 50S ribosomal protein L4 [K02926]
  rplE (LA319_02535): 50S ribosomal protein L5 [K02931]
  rplF (LA319_02550): 50S ribosomal protein L6 [K02933]
  rplL (LA319_03425): 50S ribosomal protein L7/L12 [K02935]
  rplI (LA319_05835): 50S ribosomal protein L9 [K02939]
  rplJ (LA319_03420): 50S ribosomal protein L10 [K02864]
  rplK (LA319_03410): 50S ribosomal protein L11 [K02867]
  rplM (LA319_06455): 50S ribosomal protein L13 [K02871]
  rplN (LA319_02525): 50S ribosomal protein L14 [K02874]
  rplO (LA319_02570): 50S ribosomal protein L15 [K02876]
  rplP (LA319_02510): 50S ribosomal protein L16 [K02878]
  rplQ (LA319_02615): 50S ribosomal protein L17 [K02879]
  rplR (LA319_02555): 50S ribosomal protein L18 [K02881]
  rplS (LA319_04205): 50S ribosomal protein L19 [K02884]
  rplT (LA319_06115): 50S ribosomal protein L20 [K02887]
  rplU (LA319_04835): 50S ribosomal protein L21 [K02888]
  rplV (LA319_02500): 50S ribosomal protein L22 [K02890]
  rplW (LA319_02485): 50S ribosomal protein L23 [K02892]
  rplX (LA319_02530): 50S ribosomal protein L24 [K02895]
  LA319_01465: 50S ribosomal protein L25/general stress protein Ctc [K02897]
  rpmA (LA319_04830): 50S ribosomal protein L27 [K02899]
  rpmB (LA319_05875): 50S ribosomal protein L28 [K02902]
  rpmC (LA319_02515): 50S ribosomal protein L29 [K02904]
  rpmD (LA319_02565): 50S ribosomal protein L30 [K02907]
  LA319_00765: type B 50S ribosomal protein L31 [K02909]
  rpmF (LA319_07835): 50S ribosomal protein L32 [K02911]
  rpmG (LA319_05870): 50S ribosomal protein L33 [K02913]
  rpmH (LA319_00715): 50S ribosomal protein L34 [K02914]
  rpmI (LA319_06120): 50S ribosomal protein L35 [K02916]
  ykgO (LA319_02590): type B 50S ribosomal protein L36 [K02919]
  LA319_00885: 16S ribosomal RNA [K01977]
  LA319_07665: 16S ribosomal RNA [K01977]
  LA319_01595: 16S ribosomal RNA [K01977]
  LA319_00870: 23S ribosomal RNA [K01980]
  LA319_01580: 23S ribosomal RNA [K01980]
  LA319_07650: 23S ribosomal RNA [K01980]
  rrf (LA319_00865): 5S ribosomal RNA [K01985]
  rrf (LA319_01575): 5S ribosomal RNA [K01985]
  rrf (LA319_07645): 5S ribosomal RNA [K01985]
